Organism: Bacteroides sp. 4_1_36
Category: Metabolite Pathway / Metabolic
Propagated by homology from SMP0001903

Description
The pathway can start in various spots. First step in this case starts with NADH interacting with a menaquinone oxidoreductase resulting in the release of a NADH and a hydrogen Ion, at the same time in the inner membrane a menaquinone interacts with 2 electrons and 2 hydrogen ions thus releasing a menaquinol. This allows for 4 hydrogen ions to be transferred from the cytosol to the periplasmic space. The menaquinol then interacts with a trimethylamine N-oxide reductase resulting in the release of 2 hydrogen ion and 2 electrons. At the same time trimethylamine N-oxide and 3 hydrogen ions interact with the enzyme trimethylamine N-oxide reductase resulting in the release of a trimethylamine and a water molecule, this reaction happening in the periplasmic space. The second set of reactions starts with a hydrogen interacting with a menaquinone oxidoreductase resulting in the release of two electrons being released into the inner membrane which then react with with 2 hydrogen ion and a menaquinone to produce a menaquinol. This menaquinol then reacts with a trimethylamine N-oxide reductase following the same steps as mentioned before. The third set of reactions starts with with formate interacting with a formate dehydrogenase-O resulting in a release of carbon dioxide and a hydrogen ion, this releases 2 electrons that interact with a menaquinone and two hydrogen ions. This releases a menaquinol which then reacts with a trimethylamine N-oxide reductase following the same steps as mentioned before

Proteins
NADH-quinone oxidoreductase subunit H; NADH-quinone oxidoreductase subunit J; NADH-quinone oxidoreductase subunit K; NADH-quinone oxidoreductase subunit L; NADH-quinone oxidoreductase subunit M; NADH-quinone oxidoreductase subunit N; Reductase; Oxidoreductase; NADH-quinone oxidoreductase subunit B; NADH-quinone oxidoreductase subunit C/D; Transporter; NADH-quinone oxidoreductase subunit A; Cardiolipin synthase

Genes in the diagram
nuoH, DXB40_09760, nuoK, DXD65_04405, DXD65_04400, nuoN, ahpF, rnfC, DXB40_09680, nuoB, nuoC, DXD65_04420, nrfH, DXB40_20430, DXD65_02965, nuoA

Compounds and other labels in the diagram
4Fe-4S; Carbon dioxide; Electron; Formic acid; Hydrogen Ion; Menaquinol 8; menaquinone-8; NAD; NADH; NAD  H+; Protein; Trimethylamine; Trimethylamine N-oxide; Water

Pathway: N-Oxide Electron Transfer (SMP0463488)